A KEGG organism pathway
Organism: Luteibacter pinisoli (Prokaryotes > Bacteria > other Gammaproteobacteria > Luteibacter)
Derived from the reference map by orthology, which does not show that the pathway is active here.

## Reactions
Phosphatidylcholine <=> Arachidonate. Phosphatidylcholine + H2O <=> 1-Acyl-sn-glycero-3-phosphocholine + Arachidonate (R01317, EC 3.1.1.4). Catalysed by phospholipase A1/A2: FIV34_14210.
Leukotriene A4 => Leukotriene B4. Leukotriene A4 + H2O <=> Leukotriene B4 (R03057, EC 3.3.2.6). Catalysed by leukotriene-A4 hydrolase: FIV34_01795.

This pathway is Arachidonic acid metabolism - Luteibacter pinisoli.
KEGG pathway lpy00590
Class: Metabolism > Lipid metabolism
